Secondary metabolism > phenolics > flavonoid biosynthesis > flavones > type-I flavone synthase
Trochodendron aralioides, MapMan bin assignment (PLAZA 5.0)

Identifier: 9.2.2.4.1
Parent bin: Secondary metabolism > phenolics > flavonoid biosynthesis > flavones

Genes assigned to this bin (1):
- TAR629G0683
